Organism: Desulfomonile tiedjei DSM 6799. Proteins placed by automatic annotation (unreviewed entries).

Sub-pathway: GDP-L-fucose from GDP-alpha-D-mannose
Step 2 of 2: GDP-L-fucose synthase (EC 1.1.1.271). Genes: fcl (Desti_1716, I4C4D5)
  GDP-beta-L-fucose + NADP(+) = GDP-4-dehydro-alpha-D-rhamnose + NADPH + H(+) [RHEA:18885]

Pathway: GDP-L-fucose biosynthesis via de novo pathway (nucleotide-sugar biosynthesis) in Desulfomonile tiedjei DSM 6799.
